A KEGG organism pathway
Organism: Flavobacterium collinsii (Prokaryotes > Bacteria > Bacteroidota > Flavobacterium)
The steps and any description are KEGG's general ones. This genome's genes are matched to them by orthology.

Reaction sequence 1
1) 3-Phospho-D-glycerate => 3-Phosphonooxypyruvate. 3-Phospho-D-glycerate + NAD+ <=> 3-Phosphonooxypyruvate + NADH + H+ (R01513, EC 1.1.1.95). Catalysed by D-3-phosphoglycerate dehydrogenase / 2-oxoglutarate reductase: TRV642_0843, TRV642_2659.
2) 3-Phosphonooxypyruvate => O-Phospho-L-serine. O-Phospho-L-serine + 2-Oxoglutarate <=> 3-Phosphonooxypyruvate + L-Glutamate (R04173, EC 2.6.1.52). Catalysed by phosphoserine aminotransferase: serC (TRV642_2660).
3) O-Phospho-L-serine => L-Serine. O-Phospho-L-serine + H2O <=> L-Serine + Orthophosphate (R00582, EC 3.1.3.3). Catalysed by phosphoserine phosphatase: TRV642_1761.

Reaction sequence 2 (genes listed for only part of it)
1) Formaldehyde => Glycerone. Reaction R01440. No gene is listed for this step.
2) Glycerone => Glycerone phosphate. Reaction R01011. No gene is listed for this step.
3) Glycerone phosphate <=> D-Fructose 1,6-bisphosphate. D-Fructose 1,6-bisphosphate <=> Glycerone phosphate + D-Glyceraldehyde 3-phosphate (R01068, EC 4.1.2.13). Catalysed by fructose-bisphosphate aldolase, class I: fda (TRV642_0941); fructose-bisphosphate aldolase, class II: fbaA (TRV642_1490).
4) D-Fructose 1,6-bisphosphate => D-Fructose 6-phosphate. D-Fructose 1,6-bisphosphate + H2O <=> D-Fructose 6-phosphate + Orthophosphate (R00762, EC 3.1.3.11). Catalysed by fructose-1,6-bisphosphatase I: fbp (TRV642_0554).

Further reactions
- Glycine => L-Serine. 5,10-Methylenetetrahydrofolate + Glycine + H2O <=> Tetrahydrofolate + L-Serine (R00945, EC 2.1.2.1). Catalysed by glycine hydroxymethyltransferase: glyA (TRV642_2994).
- 2-Phospho-D-glycerate <=> Phosphoenolpyruvate. 2-Phospho-D-glycerate <=> Phosphoenolpyruvate + H2O (R00658, EC 4.2.1.11). Catalysed by enolase 1/2/3: eno (TRV642_0365).
- Phosphoenolpyruvate => Oxaloacetate. Orthophosphate + Oxaloacetate <=> H2O + Phosphoenolpyruvate + CO2 (R00345, EC 4.1.1.31). Catalysed by phosphoenolpyruvate carboxylase: TRV642_3186.
- Oxaloacetate => (S)-Malate. (S)-Malate + NAD+ <=> Oxaloacetate + NADH + H+ (R00342, EC 1.1.1.37). Catalysed by malate dehydrogenase: mdh (TRV642_2420).
- Acetate <=> Acetyl phosphate. ATP + Acetate <=> ADP + Acetyl phosphate (R00315, EC 2.7.2.1). Catalysed by acetate kinase: ackA (TRV642_2867).
- Acetyl phosphate <=> Acetyl-CoA. Acetyl-CoA + Orthophosphate <=> CoA + Acetyl phosphate (R00230, EC 2.3.1.8). Catalysed by phosphate acetyltransferase: pta (TRV642_2866).
- Acetate <=> Acetyl-CoA. ATP + Acetate + CoA <=> AMP + Diphosphate + Acetyl-CoA (R00235, EC 6.2.1.1). Catalysed by acetyl-CoA synthetase: acs (TRV642_3260).
- (2R)-3-Sulfolactate => 3-Sulfopyruvate. (2R)-3-Sulfolactate + NAD+ <=> 3-Sulfopyruvate + NADH + H+ (R07136, EC 1.1.1.37). Catalysed by malate dehydrogenase: mdh.
- D-Fructose 6-phosphate => D-Fructose 1,6-bisphosphate. ATP + D-Fructose 6-phosphate <=> ADP + D-Fructose 1,6-bisphosphate (R00756, EC 2.7.1.11). Catalysed by 6-phosphofructokinase 1: pfkA (TRV642_4238).
- L-Serine => 5,10-Methylenetetrahydromethanopterin. L-Serine + 5,6,7,8-Tetrahydromethanopterin <=> 5,10-Methylenetetrahydromethanopterin + Glycine + H2O (R09099, EC 2.1.2.1). Catalysed by glycine hydroxymethyltransferase: glyA.
- 2-Phospho-D-glycerate <=> 3-Phospho-D-glycerate (R01518, EC 5.4.2.12). Catalysed by 2,3-bisphosphoglycerate-independent phosphoglycerate mutase: gpmI (TRV642_1820).

Name of this pathway: Methane metabolism - Flavobacterium collinsii
KEGG pathway fcs00680
Class: Metabolism > Energy metabolism

Methane is metabolized principally by methanotrophs and methanogens in the global carbon cycle. Methanotrophs consume methane as the only source of carbon, while methanogens produce methane as a metabolic byproduct. Methylotrophs, which are microorganisms that can obtain energy for growth by oxidizing one-carbon compounds, such as methanol and methane, are situated between methanotrophs and methanogens. Methanogens can obtain energy for growth by converting a limited number of substrates to methane under anaerobic conditions. Three types of methanogenic pathways are known: CO2 to methane, methanol to methane, and acetate to methane. Methanogens use 2-mercaptoethanesulfonate (CoM; coenzyme M) as the terminal methyl carrier in methanogenesis and have four enzymes for CoM biosynthesis. Coenzyme B-Coenzyme M heterodisulfide reductase (Hdr), requiring for the final reaction steps of methanogenic pathway, is divided into two types: cytoplasmic HdrABC in most methanogens and membrane-bound HdrED in Methanosarcina species. In methanotrophs and methyltrophs methane is oxidized to form formaldehyde, which is at the diverging point for further oxidation to CO2 for energy source and assimilation for biosynthesis. There are three pathways that convert formaldehyde to C2 or C3 compounds: serine pathway, ribulose monophosphate pathway, and xylulose monophosphate pathway. The first two pathways are found in prokaryotes and the third is found in yeast. As a special case of methylotrophs, various amines can be used as carbon sources in trimethylamine metabolism.

Modules complete in this genome
- Serine biosynthesis, glycerate-3P => serine (M00020)
